Organism: Physcomitrium patens
Source: MapMan bin assignment (MapMan store resource 542)

Ent-copalyl diphosphate synthase (2):
pp3c7_1650v3.1, pp3c7_1880v3.1

Ent-kaurene synthase (2):
pp3c7_1880v3.1, pp3c7_1650v3.1

Ent-kaurenoic acid oxidase (2):
pp3c20_800v3.1, pp3c20_830v3.1

3-oxidase (2):
pp3c1_41820v3.1, pp3c26_14320v3.1

MapMan bin: Phytohormone action > gibberellin > biosynthesis
Identifier: 11.6.1
Parent bin: Phytohormone action > gibberellin
Child terms with annotated genes: Phytohormone action > gibberellin > biosynthesis > ent-copalyl diphosphate synthase (2); Phytohormone action > gibberellin > biosynthesis > ent-kaurene synthase (2); Phytohormone action > gibberellin > biosynthesis > ent-kaurenoic acid oxidase (2); Phytohormone action > gibberellin > biosynthesis > gibberellin 3-oxidase (2)
